Organism: Neisseria sicca ATCC 29256. Proteins placed by automatic annotation (unreviewed entries).

Member: D-alanine--D-alanine ligase (EC 6.3.2.4). Genes: ddl (NEISICOT_01172, C6M3M4)
  2 D-alanine + ATP = D-alanyl-D-alanine + ADP + phosphate + H(+) [RHEA:11224]
Member: UDP-N-acetylmuramate dehydrogenase (EC 1.3.1.98). Genes: murB (NEISICOT_01018, C6M3C7)
  UDP-N-acetyl-alpha-D-muramate + NADP(+) = UDP-N-acetyl-3-O-(1-carboxyvinyl)-alpha-D-glucosamine + NADPH + H(+) [RHEA:12248]
Member: glutamate racemase (EC 5.1.1.3). Genes: murI (NEISICOT_02524, C6M7L5)
  L-glutamate = D-glutamate [RHEA:12813]
Member: UDP-N-acetylmuramoyl-L-alanine--D-glutamate ligase (EC 6.3.2.9). Genes: murD (NEISICOT_01183, C6M3N5)
  UDP-N-acetyl-alpha-D-muramoyl-L-alanine + D-glutamate + ATP = UDP-N-acetyl-alpha-D-muramoyl-L-alanyl-D-glutamate + ADP + phosphate + H(+) [RHEA:16429]
Member: UDP-N-acetylglucosamine 1-carboxyvinyltransferase (EC 2.5.1.7). Genes: murA (NEISICOT_03065, C6M940)
  phosphoenolpyruvate + UDP-N-acetyl-alpha-D-glucosamine = UDP-N-acetyl-3-O-(1-carboxyvinyl)-alpha-D-glucosamine + phosphate [RHEA:18681]
Member: UDP-N-acetylmuramate--L-alanine ligase (EC 6.3.2.8). Genes: murC (NEISICOT_01173, C6M3M5)
  UDP-N-acetyl-alpha-D-muramate + L-alanine + ATP = UDP-N-acetyl-alpha-D-muramoyl-L-alanine + ADP + phosphate + H(+) [RHEA:23372]
Member: UDP-N-acetylmuramoyl-L-alanyl-D-glutamate--2,6-diaminopimelate ligase (EC 6.3.2.13). Genes: murE (NEISICOT_03231, C6M9K4)
  UDP-N-acetyl-alpha-D-muramoyl-L-alanyl-D-glutamate + meso-2,6-diaminopimelate + ATP = UDP-N-acetyl-alpha-D-muramoyl-L-alanyl-gamma-D-glutamyl-meso-2,6-diaminopimelate + ADP + phosphate + H(+) [RHEA:23676]
Member: peptidoglycan glycosyltransferase (EC 2.4.99.28). Genes: mrdB (NEISICOT_00639, C6M2A0), mtgA (NEISICOT_00781, C6M2P2), ftsW (NEISICOT_01178, C6M3N0)
  [GlcNAc-(1->4)-Mur2Ac(oyl-L-Ala-gamma-D-Glu-L-Lys-D-Ala-D-Ala)](n)-di-trans,octa-cis-undecaprenyl diphosphate + beta-D-GlcNAc-(1->4)-Mur2Ac(oyl-L-Ala-gamma-D-Glu-L-Lys-D-Ala-D-Ala)-di-trans,octa-cis-undecaprenyl diphosphate = [GlcNAc-(1->4)-Mur2Ac(oyl-L-Ala-gamma-D-Glu-L-Lys-D-Ala-D-Ala)](n+1)-di-trans,octa-cis-undecaprenyl diphosphate + di-trans,octa-cis-undecaprenyl diphosphate + H(+) [RHEA:23708]
Member: UDP-N-acetylmuramoyl-tripeptide--D-alanyl-D-alanine ligase (EC 6.3.2.10). Genes: murF (NEISICOT_03235, C6M9K8)
  D-alanyl-D-alanine + UDP-N-acetyl-alpha-D-muramoyl-L-alanyl-gamma-D-glutamyl-meso-2,6-diaminopimelate + ATP = UDP-N-acetyl-alpha-D-muramoyl-L-alanyl-gamma-D-glutamyl-meso-2,6-diaminopimeloyl-D-alanyl-D-alanine + ADP + phosphate + H(+) [RHEA:28374]
Member: phospho-N-acetylmuramoyl-pentapeptide-transferase (EC 2.7.8.13). Genes: mraY (NEISICOT_03236, C6M9L0)
  UDP-N-acetyl-alpha-D-muramoyl-L-alanyl-gamma-D-glutamyl-meso-2,6-diaminopimeloyl-D-alanyl-D-alanine + di-trans,octa-cis-undecaprenyl phosphate = di-trans,octa-cis-undecaprenyl diphospho-N-acetyl-alpha-D-muramoyl-L-alanyl-D-glutamyl-meso-2,6-diaminopimeloyl-D-alanyl-D-alanine + UMP [RHEA:28386]
Member: undecaprenyldiphospho-muramoylpentapeptide beta-N-acetylglucosaminyltransferase (EC 2.4.1.227). Genes: murG (NEISICOT_01177, C6M3M9)
  di-trans,octa-cis-undecaprenyl diphospho-N-acetyl-alpha-D-muramoyl-L-alanyl-D-glutamyl-meso-2,6-diaminopimeloyl-D-alanyl-D-alanine + UDP-N-acetyl-alpha-D-glucosamine = di-trans,octa-cis-undecaprenyl diphospho-[N-acetyl-alpha-D-glucosaminyl-(1->4)]-N-acetyl-alpha-D-muramoyl-L-alanyl-D-glutamyl-meso-2,6-diaminopimeloyl-D-alanyl-D-alanine + UDP + H(+) [RHEA:31227]
Other members. Genes: mrdA (NEISICOT_00640, C6M2A1), NEISICOT_01182 (C6M3N4), NEISICOT_01788 (C6M5I9), mviN (NEISICOT_02290, C6M6Y8), NEISICOT_02789 (C6M8C0), penA (NEISICOT_03230, C6M9K3)

Pathway: peptidoglycan biosynthesis (cell wall biogenesis) in Neisseria sicca ATCC 29256.
